Lelliottia_amnigena_S34_bc34_testmultiplegenomes (TheMEMOLab/SalmonMicrobialGenomeAtlas_SMGA): Glutathione metabolism
Organism: Lelliottia amnigena
8 reactions and 23 genes.

1. (5-Glutamyl)-peptide:amino-acid 5-glutamyltransferase (5GLUP5T1)
   L-3-Cyanoalanine + L-glutamate + H+ <-> gamma-Glutamyl-beta-cyanoalanine + H2O  (cytosol)
   Genes: Lelliottia_amnigena_S34_bc34__testmultiplegenomes.RAST.CDS.4408 or Lelliottia_amnigena_S34_bc34__testmultiplegenomes.RAST.CDS.5811 or Lelliottia_amnigena_S34_bc34__testmultiplegenomes.RAST.CDS.4409 or Lelliottia_amnigena_S34_bc34__testmultiplegenomes.RAST.CDS.4406 or Lelliottia_amnigena_S34_bc34__testmultiplegenomes.RAST.CDS.5810 or Lelliottia_amnigena_S34_bc34__testmultiplegenomes.RAST.CDS.4407

2. (5-Glutamyl)-peptide:amino-acid 5-glutamyltransferase (5GLUP5T2)
   L-3-Cyanoalanine + L-glutamate + 2 H+ -> gamma-Glutamyl-3-aminopropiononitrile + CO2 + H2O  (cytosol)
   Genes: Lelliottia_amnigena_S34_bc34__testmultiplegenomes.RAST.CDS.5810 or Lelliottia_amnigena_S34_bc34__testmultiplegenomes.RAST.CDS.4407 or Lelliottia_amnigena_S34_bc34__testmultiplegenomes.RAST.CDS.4406 or Lelliottia_amnigena_S34_bc34__testmultiplegenomes.RAST.CDS.5811 or Lelliottia_amnigena_S34_bc34__testmultiplegenomes.RAST.CDS.4409 or Lelliottia_amnigena_S34_bc34__testmultiplegenomes.RAST.CDS.4408

3. Alanyl Aminopeptidase (Cys-Gly) (AMPTASECG), EC 3.4.11.1, 3.4.11.2, 3.4.11.23
   L-cysteinylglycine + H2O -> L-cysteine + Glycine  (cytosol)
   Genes: (Lelliottia_amnigena_S34_bc34__testmultiplegenomes.RAST.CDS.653 or Lelliottia_amnigena_S34_bc34__testmultiplegenomes.RAST.CDS.654 or Lelliottia_amnigena_S34_bc34__testmultiplegenomes.RAST.CDS.5758) or Lelliottia_amnigena_S34_bc34__testmultiplegenomes.RAST.CDS.454 or Lelliottia_amnigena_S34_bc34__testmultiplegenomes.RAST.CDS.587 or (Lelliottia_amnigena_S34_bc34__testmultiplegenomes.RAST.CDS.3144 or Lelliottia_amnigena_S34_bc34__testmultiplegenomes.RAST.CDS.4121 or Lelliottia_amnigena_S34_bc34__testmultiplegenomes.RAST.CDS.4122 or Lelliottia_amnigena_S34_bc34__testmultiplegenomes.RAST.CDS.3143) or Lelliottia_amnigena_S34_bc34__testmultiplegenomes.RAST.CDS.454 or (Lelliottia_amnigena_S34_bc34__testmultiplegenomes.RAST.CDS.3214 or Lelliottia_amnigena_S34_bc34__testmultiplegenomes.RAST.CDS.3215)

4. Gamma-Glutamylcysteine Synthetase (GLUCYS), EC 6.3.2.2
   ATP + L-cysteine + L-glutamate -> ADP + gamma-L-Glutamyl-L-cysteine + H+ + phosphate  (cytosol)
   Genes: Lelliottia_amnigena_S34_bc34__testmultiplegenomes.RAST.CDS.3478 or Lelliottia_amnigena_S34_bc34__testmultiplegenomes.RAST.CDS.3479

5. Glutathione Synthetase (GTHS), EC 6.3.2.3
   ATP + gamma-L-Glutamyl-L-cysteine + Glycine -> ADP + Reduced glutathione + H+ + phosphate  (cytosol)
   Genes: Lelliottia_amnigena_S34_bc34__testmultiplegenomes.RAST.CDS.3755

6. Glutathione Peroxidase (GTHP)
   2 Reduced glutathione + Hydrogen peroxide -> Oxidized glutathione + 2 H2O  (cytosol)
   Genes: Lelliottia_amnigena_S34_bc34__testmultiplegenomes.RAST.CDS.2793 or Lelliottia_amnigena_S34_bc34__testmultiplegenomes.RAST.CDS.1045

7. glutathione disulfide reductase (GTHRD)
   2 Reduced glutathione + NADP+ <-> Oxidized glutathione + H+ + NADPH  (cytosol)
   Genes: Lelliottia_amnigena_S34_bc34__testmultiplegenomes.RAST.CDS.4490

8. Gamma-glutamyltransferase (GGTA)
   L-cysteinylglycine + L-glutamate -> Reduced glutathione + H2O  (cytosol)
   Genes: Lelliottia_amnigena_S34_bc34__testmultiplegenomes.RAST.CDS.5810 or Lelliottia_amnigena_S34_bc34__testmultiplegenomes.RAST.CDS.4407 or Lelliottia_amnigena_S34_bc34__testmultiplegenomes.RAST.CDS.4406 or Lelliottia_amnigena_S34_bc34__testmultiplegenomes.RAST.CDS.4409 or Lelliottia_amnigena_S34_bc34__testmultiplegenomes.RAST.CDS.5811 or Lelliottia_amnigena_S34_bc34__testmultiplegenomes.RAST.CDS.4408